Organism: Mus musculus (translated from human by orthology)
Evidence: text mining, prediction, high-throughput screens or automatic expansion of pathway diagrams; not curated as such by hand

Text-mined or predicted regulation:
1. Ar (Androgen receptor) regulates transcription of [this gene product] [HTRIdb, ReMap, DoRothEA confidence D; PMID 20610535]
2. E2f4 (Transcription factor E2F4) regulates transcription of [this gene product] [HTRIdb, PAZAR, DoRothEA confidence D; PMID 17531812]
3. Runx1 regulates transcription of [this gene product] [PAZAR, DoRothEA confidence D; PMID 20019798]
4. Transcription factors without a cited paper, each regulates transcription of [this gene product]: Brca1 [ENCODE-proximal]; Brf2, E2f7, Gabpa, Hif1a, Hmbox1, Hnf1b, Hoxa9, Pgr, Pou4f2, Runx2, Tcf4, Zbtb33, Zfp217 [ReMap, DoRothEA confidence D]; Cebpa, Ctcf, E2f1, Ets1, Foxp1, Gata2, Hnf4a, Stat1, Tal1, Tfap2c, Znf263 [PAZAR, DoRothEA confidence D]; Esr1, Fos, Foxa1, Gata3 [PAZAR, ReMap, DoRothEA confidence B]; Sox2 [HOCOMOCO, PAZAR, DoRothEA confidence C]

Target: Fsip1
Identifier: Q9D3V5
Protein name: Fibrous sheath-interacting protein 1